NAD Metabolism in Gloeomargarita lithophora Alchichica D10
Subsystem of EMBL GEMs Gloeomargarita lithophora Alchichica D10, a genome-scale metabolic model of Gloeomargarita lithophora Alchichica D10. It holds 4 reactions and 2 genes.
The model file names no subsystems; reactions are grouped by the subsystem or pathway that their identifiers have in BiGG, VMH, KEGG or MetaCyc, so a group may be only a fragment of its pathway.

reaction | equation | compartment | EC | gene rule | PMID
Nicotinate-mononucleotide adenylyltransferase | ATP + Deamino-NAD+ + L-Glutamine + H2O => AMP + L-Glutamate + H+ + NAD+ + Diphosphate | cytosol | 6.3.5.1 | WP_099092501.1 | -
Nicotinamide ribonucleotide phosphohydrolase | H2O + NMN => Phosphate + N Ribosylnicotinamide C11H15N2O5 | cytosol | 3.1.3.5 | WP_071453109.1 | -
Nucleotide phosphatase | H+ + Nicotinate + Alpha-D-Ribose 1-phosphate => Phosphate + Nicotinate D-ribonucleoside | cytosol | 2.4.2.1 | - | -
Nicotinate D-ribonucleotide synthase (ATP) | ATP + Nicotinate D-ribonucleoside => ADP + H+ + Nicotinate D-ribonucleotide | cytosol | 2.7.1.173 | WP_071453109.1 | -

Genes: WP_099092501.1, WP_071453109.1